Streptomycin biosynthesis in Pseudomonas entomophila L48
Subsystem of KBase model GCF_000026105.1, a genome-scale metabolic model of Pseudomonas entomophila L48. It holds 7 reactions and 8 genes.
The model file names no subsystems; reactions are grouped by the subsystem or pathway that their identifiers have in BiGG, VMH, KEGG or MetaCyc, so a group may be only a fragment of its pathway.

reaction | equation | compartment | EC | gene rule | PMID
rxn01675_c0: dTTP:alpha-D-glucose-1-phosphate thymidylyltransferase | Glucose-1-phosphate + TTP <=> PPi + dTDPglucose | cytosol | 2.7.7.24 | rfbA [PSEEN_RS01135] and rfbA [PSEEN_RS21945] | -
rxn01997_c0: dTDPglucose 4,6-hydro-lyase | dTDPglucose => H2O + dTDP-4-oxo-6-deoxy-D-glucose | cytosol | 4.2.1.46 | rfbB [PSEEN_RS01140] and rfbB [PSEEN_RS21950] | -
rxn02000_c0: dTDP-4-dehydro-6-deoxy-D-glucose 3,5-epimerase | dTDP-4-oxo-6-deoxy-D-glucose <=> dTDP-4-oxo-L-rhamnose | cytosol | 5.1.3.13 | rfbC [PSEEN_RS01130] | -
rxn02003_c0: dTDP-6-deoxy-L-mannose:NADP+ 4-oxidoreductase | NADP + dTDP-rhamnose <=> NADPH + H+ + dTDP-4-oxo-L-rhamnose | cytosol | 1.1.1.133 | rfbD [PSEEN_RS01125] and PSEEN_RS02680 | -
rxn00883_c0: 1D-myo-Inositol 3-phosphate phosphohydrolase | H2O + Inositol 3-phosphate => Phosphate + L-Inositol | cytosol | 3.1.3.25 | suhB [PSEEN_RS04675] | -
rxn00879_c0: myo-Inositol:NAD+ 2-oxidoreductase | NAD + L-Inositol <=> NADH + H+ + 2-Inosose | cytosol | 1.1.1.18 | PSEEN_RS11525 | -
rxn00216_c0: ATP:D-glucose 6-phosphotransferase | ATP + D-Glucose <=> ADP + H+ + D-glucose-6-phosphate | cytosol | 2.7.1.1, 2.7.1.2 | PSEEN_RS20450 | -

Genes: rfbC, rfbB, PSEEN_RS11525, rfbA, suhB, PSEEN_RS20450, rfbD, PSEEN_RS02680